Folate Metabolism in Nocardioides exalbidus DSM 22017
Subsystem of EMBL GEMs Nocardioides exalbidus DSM 22017, a genome-scale metabolic model of Nocardioides exalbidus DSM 22017. It holds 14 reactions and 14 genes.
The model file names no subsystems; reactions are grouped by the subsystem or pathway that their identifiers have in BiGG, VMH, KEGG or MetaCyc, so a group may be only a fragment of its pathway.

1. Folate reductase, EC 1.5.1.3
   NADPH + Folate -> 7,8-Dihydrofolate + NADP+  (cytosol)
   Genes: WP_090970407.1

2. Glycolaldehyde dehydrogenase, EC 1.2.1.21
   Glycolaldehyde + H2O + NAD+ -> Glycolate + 2 H+ + NADH  (cytosol)
   Genes: WP_090969707.1

3. 2-amino-4-hydroxy-6-hydroxymethyldihydropteridine diphosphokinase
   ATP + 2 Amino 4 hydroxy 6 hydroxymethyl 7 8 dihydropteridine -> AMP + H+ + 2 Amino 4 hydroxy 6 hydroxymethyl 7 8 dihydropteridine diphosphate  (cytosol)
   Genes: WP_090968980.1

4. Dihydropteroate synthase, EC 2.5.1.15
   4-Aminobenzoate + 2 Amino 4 hydroxy 6 hydroxymethyl 7 8 dihydropteridine diphosphate -> Dihydropteroate + Diphosphate  (cytosol)
   Genes: WP_090968009.1 or WP_090968980.1 or WP_090972562.1

5. Aminomethyltransferase, EC 2.1.2.10
   5-Formyltetrahydrofolate + H+ -> H2O + 5,10-Methenyltetrahydrofolate  (cytosol)
   Genes: WP_090970399.1

6. Methenyltetrahydrofolate cyclohydrolase, EC 3.5.4.9
   H2O + 5,10-Methenyltetrahydrofolate <-> 10-Formyltetrahydrofolate + H+  (cytosol)
   Genes: WP_090969111.1 or WP_090969417.1

7. Formyltetrahydrofolate deformylase, EC 3.5.1.10
   10-Formyltetrahydrofolate + H2O -> Formate + H+ + 5,6,7,8-Tetrahydrofolate  (cytosol)
   Genes: WP_090969112.1

8. Formate-tetrahydrofolate ligase, EC 6.3.4.3
   ATP + Formate + 5,6,7,8-Tetrahydrofolate -> 10-Formyltetrahydrofolate + ADP + Phosphate  (cytosol)
   Genes: WP_090969111.1

9. Glycine Cleavage System, EC 2.1.2.10
   Glycine + NAD+ + 5,6,7,8-Tetrahydrofolate -> CO2 + 5,10-Methylenetetrahydrofolate + NADH + Ammonium  (cytosol)
   Genes: WP_090970978.1

10. Methylenetetrahydrofolate dehydrogenase (NADP), EC 1.5.1.5
   5,10-Methylenetetrahydrofolate + NADP+ <-> 5,10-Methenyltetrahydrofolate + NADPH  (cytosol)
   Genes: WP_090969417.1

11. Tetrahydrofolate aminomethyltransferase, EC 2.1.2.10
   H2O + 5,10-Methenyltetrahydrofolate -> 5-Formyltetrahydrofolate + H+  (cytosol)
   Genes: WP_090970528.1

12. 5 formethyltetrahydrofolate cyclo ligase, EC 6.3.3.2
   5-Formyltetrahydrofolate + ATP -> ADP + 5,10-Methenyltetrahydrofolate + Phosphate  (cytosol)
   Genes: WP_090967926.1

13. Methylenetetrahydrofolate dehydrogenase  NAD, EC 1.5.1.15
   5,10-Methylenetetrahydrofolate + NAD+ -> 5,10-Methenyltetrahydrofolate + NADH  (cytosol)
   Genes: WP_090969417.1

14. 5 10 methylenetetrahydrofolatereductase  NADPH, EC 1.5.1.20
   2 H+ + 5,10-Methylenetetrahydrofolate + NADPH -> 5-Methyltetrahydrofolate + NADP+  (cytosol)
   Genes: WP_090968610.1 or WP_090973056.1

Genes: WP_090968009.1, WP_090968980.1, WP_090972562.1, WP_090970407.1, WP_090970399.1, WP_090967926.1, WP_090969112.1, WP_090969111.1, WP_090969707.1, WP_090970978.1, WP_090969417.1, WP_090968610.1, WP_090973056.1, WP_090970528.1